Organism: Saccharum spontaneum
Source: MapMan bin assignment (PLAZA 5.0)

Genes assigned to this bin (4):
Sspon.05G0005880-1A, Sspon.05G0005880-4D, Sspon.08G0013680-2B, Sspon.08G0013680-3D

MapMan bin: RNA processing > RNA modification > thiolation > CTU1-URM1 pathway > adenylyltransferase (CNX5)
Identifier: 16.5.5.1.3
Parent bin: RNA processing > RNA modification > thiolation > CTU1-URM1 pathway
